Organism: Solanum lycopersicum
Source: MapMan bin assignment (MapMan store resource 539)

Genes assigned to this bin (16):
- LOC101262650 (wall-associated receptor kinase 2-like)
- LOC104649046 (wall-associated receptor kinase 2-like)
- LOC101263242 (wall-associated receptor kinase 2-like)
- LOC101247359 (putative wall-associated receptor kinase 2)
- Solyc10g076530
- Solyc09g015230
- LOC101266152 (wall-associated receptor kinase-like 20)
- LOC101251218 (wall-associated receptor kinase-like 20)
- LOC543924 (wall-associated receptor kinase-like 14)
- LOC101250873 (wall-associated receptor kinase-like 20)
- LOC101256500 (wall-associated receptor kinase-like 1)
- Solyc02g068660
- Solyc01g100090
- Solyc11g072140
- LOC138338311 (wall-associated receptor kinase 3-like)
- Solyc04g079710

MapMan bin: Protein modification > phosphorylation > TKL protein kinase superfamily > protein kinase (WAK/WAKL)
Identifier: 18.4.1.25
Parent bin: Protein modification > phosphorylation > TKL protein kinase superfamily
